Organism: Nadsonia fulvescens var. elongata DSM 6958. Proteins placed by automatic annotation (unreviewed entries).

Sub-pathway: phosphatidylethanolamine from CDP-diacylglycerol
Step 1 of 2: CDP-diacylglycerol--serine O-phosphatidyltransferase (EC 2.7.8.8). Genes: NADFUDRAFT_74157 (A0A1E3PLF6)
  a CDP-1,2-diacyl-sn-glycerol + L-serine = a 1,2-diacyl-sn-glycero-3-phospho-L-serine + CMP + H(+) [RHEA:16913]
Step 2 of 2: phosphatidylserine decarboxylase (EC 4.1.1.65). Genes: PSD1 (NADFUDRAFT_82870, A0A1E3PKW4), PSD2 (NADFUDRAFT_57597, A0A1E3PN02)
  a 1,2-diacyl-sn-glycero-3-phospho-L-serine + H(+) = a 1,2-diacyl-sn-glycero-3-phosphoethanolamine + CO2 [RHEA:20828]

Not placed at a step:
Other members. Genes: NADFUDRAFT_48208 (A0A1E3PD84), NADFUDRAFT_83684 (A0A1E3PHB4)

Pathway: phosphatidylethanolamine biosynthesis (phospholipid metabolism) in Nadsonia fulvescens var. elongata DSM 6958.
